phosphatidylcholine biosynthesis VI

Organism: Rhodobacter sphaeroides 2.4.1
Source: GCF_000012905Cyc 28.1 (computationally predicted pathway/genome database)

Steps:
1. choline + a CDP-diacylglycerol => a phosphatidylcholine + CMP + H+ (EC 2.7.8.24; 2.7.8.24-RXN)
   enzyme: CDP-diacylglycerol-choline O-phosphatidyltransferase, encoded by RSP_0565

Genes (1): RSP_0565

Identifier: PWY-6826
Synonyms: PCS pathway
Pathway class: Phosphatidylcholine Biosynthesis
Linked pathways: a CDP-diacylglycerol -> CDP-diacylglycerol biosynthesis II -> CDP-diacylglycerol biosynthesis I
Evidence: computational
